Organism: Zoysia japonica ssp. nagirizaki
Source: MapMan bin assignment (PLAZA 5.0)

Genes assigned to this bin (4):
Zjn_sc00007.1.g01170.1.sm.mkhc, Zjn_sc00013.1.g10630.1.sm.mkhc, Zjn_sc00037.1.g00580.1.am.mkhc, Zjn_sc00066.1.g01080.1.sm.mkhc

MapMan bin: Chromatin organisation > nucleosome remodeling > SWI/SNF chromatin remodeling complexes > plant-specific components > component LUH
Identifier: 12.4.1.3.4
Parent bin: Chromatin organisation > nucleosome remodeling > SWI/SNF chromatin remodeling complexes > plant-specific components
